Bacterial secretion system - Aciduliprofundum sp. MAR08-339
KEGG pathway acf03070
Organism: Aciduliprofundum sp. MAR08-339 (Prokaryotes > Archaea > Thermoplasmatota > Aciduliprofundum)
Genes are placed on KEGG's reference pathway by orthology. The organism may not use every step.
Class: Environmental Information Processing > Membrane transport

Gram-negative bacteria secrete a wide range of proteins whose functions include biogenesis of organelles, such as pilli and flagella, nutrient acquisition, virulence, and efflux of drugs and other toxins. Six distinct secretion systems have been shown to mediate protein export through the inner and outer membranes of Gram-negative bacteria. These pathways are highly conserved throughout the Gram-negative bacterial species. In Gram-positive bacteria, secreted proteins are commonly translocated across the single membrane by the Sec pathway or the two-arginine (Tat) pathway.

## Genes
AciM339_1121: preprotein translocase, SecY subunit [K03076]
AciM339_1307: signal recognition particle-docking protein FtsY [K03110]
AciM339_0085: signal recognition particle GTPase [K03106; EC 3.6.5.4]
